Glycine, serine and threonine metabolism in Microvirga mediterraneensis
Subsystem of 2754695.3 (emmamglass/ProbioticsAndWomensHealth), a genome-scale metabolic model of Microvirga mediterraneensis. It holds 31 reactions and 53 genes.
The model file names no subsystems; reactions are grouped by the subsystem or pathway that their identifiers have in BiGG, VMH, KEGG or MetaCyc, so a group may be only a fragment of its pathway.
Gene identifiers with a prefix, such as daa:AKL17_0185, appear to be sequence matches in KEGG and can belong to other species.

1. N2-acetyl-L-2,4-diaminobutanoate amidohydrolase, EC 3.5.1.-, 3.5.1.125
   (2S)-2-acetamido-4-aminobutanoate + H2O <-> Acetate + L-2,4-Diaminobutyrate  (cytosol)
   Genes: daa:AKL17_0185 or pve:UC34_18660

2. L-2,4-diaminobutyrate acetyltransferase, EC 2.3.1.178
   L-2,4-Diaminobutyrate + Acetyl-CoA -> N-gamma-Acetyldiaminobutyrate + CoA + H+  (cytosol)
   Genes: thw:BMG03_03805

3. Phosphoglycerate Dehydrogenase, EC 1.1.1.95
   NAD + 3-Phosphoglycerate <-> 3-Phosphonooxypyruvate + NADH + H+  (cytosol)
   Genes: amq:AMETH_6523 or moc:BB934_19835 or moc:BB934_08385

4. 3Php Transaminase, EC 2.6.1.52
   2-Oxoglutarate + phosphoserine <-> L-Glutamate + 3-Phosphonooxypyruvate  (cytosol)
   Genes: moc:BB934_08390

5. L-O-Phosphoserine phosphohydrolase, EC 3.1.3.3
   phosphoserine + H2O -> Phosphate + L-Serine  (cytosol)
   Genes: moc:BB934_19335

6. Cdp-Diacylglycerol:L-Serine 3-Phosphatidyltransferase, EC 2.7.8.8
   L-Serine + CDP-diacylglycerol <-> CMP + H+ + ps_BS  (cytosol)
   Genes: moc:BB934_04050

7. Tryptophan Synthase, EC 4.2.1.20
   L-Serine + Indoleglycerol phosphate <-> H2O + L-Tryptophan + Glyceraldehyde3-phosphate  (cytosol)
   Genes: moc:BB934_11350 or moc:BB934_11355

8. L-Serine Ammonia-Lyase, EC 4.2.1.13, 4.3.1.17, 4.3.1.19
   L-Serine -> NH3 + Pyruvate  (cytosol)
   Genes: miv:C4E04_04255 or moc:BB934_13260 or miv:C4E04_19855 or moc:BB934_24310 or sus:Acid_7506 or moc:BB934_19815 or moc:BB934_26910 or moc:BB934_01455

9. 5,10-Methylenetetrahydrofolate:glycine hydroxymethyltransferase, EC 2.1.2.1
   L-Serine + Tetrahydrofolate <-> H2O + Glycine + 5-10-Methylenetetrahydrofolate  (cytosol)
   Genes: aji:C0Z10_10315 or miv:C4E04_09635

10. 5-aminolevulinate synthase, EC 2.3.1.37
   Glycine + H+ + Succinyl-CoA <-> CoA + CO2 + 5-Aminolevulinate  (cytosol)
   Genes: moc:BB934_07155

11. Glycine-Cleavage Complex (Lipoylprotein), Mitochondrial, EC 1.4.4.2
   Glycine + H+ + Lipoylprotein <-> CO2 + S-Aminomethyldihydrolipoylprotein  (cytosol)
   Genes: moc:BB934_05965 or moc:BB934_05960

12. S-Aminomethyldihydrolipoylprotein:(6S)-Tetrahydrofolate Aminomethyltransferase (Ammonia-Forming), EC 2.1.2.10
   S-Aminomethyldihydrolipoylprotein + Tetrahydrofolate <-> NH3 + 5-10-Methylenetetrahydrofolate + Dihydrolipolprotein  (cytosol)
   Genes: moc:BB934_05980 or dsl:Dacsa_3563 or bsed:DN745_17140

13. dihydrolipoylprotein:NAD+ oxidoreductase, EC 1.8.1.4
   Dihydrolipolprotein + NAD <-> Lipoylprotein + NADH + H+  (cytosol)
   Genes: moc:BB934_14075 or mhey:H2LOC_002020 or moc:BB934_16045 or drm:Dred_2832 or moc:BB934_27355

14. Rxn0-5234.M.Chlamyexp.L-Allo-Threonine, EC 4.1.2.48, 4.1.2.49, 4.1.2.5
   L-Allothreonine <-> Glycine + Acetaldehyde  (cytosol)
   Genes: moc:BB934_09075

15. Threonine Aldolase, EC 4.1.2.5
   L-Threonine <-> Glycine + Acetaldehyde  (cytosol)
   Genes: moc:BB934_09075

16. L-Serine Hydro-Lyase (Adding Hydrogen Sulfide, L-Cysteine-Forming), EC 4.2.1.22
   L-Serine + H+ + H2S <-> H2O + L-Cysteine  (cytosol)
   Genes: moc:BB934_02750

17. CYSTATHIONINE-BETA-SYNTHASE-RXN, EC 4.2.1.22
   L-Serine + Homocysteine <-> H2O + (2R)-2-azaniumyl-4-{[(2R)-2-azaniumyl-2-carboxylatoethyl]sulfanyl}butanoate  (cytosol)
   Genes: moc:BB934_02750

18. Aminoacetone:Oxygen Oxidoreductase(Deaminating), EC 1.4.3.21, 1.4.3.4
   Aminoacetone + H2O + O2 -> NH3 + H2O2 + 2-Oxopropanal  (cytosol)
   Genes: bsb:Bresu_0419

19. Homoserine Dehydrogenase, EC 1.1.1.3
   NAD + L-Homoserine <-> NADH + H+ + L-Aspartate4-semialdehyde  (cytosol)
   Genes: moc:BB934_01245 or tvr:TVD_05740

20. Aspartate-Semialdehyde Dehydrogenase, EC 1.2.1.11
   4-Phospho-L-aspartate + NADPH + H+ <-> L-Aspartate4-semialdehyde + NADP + Phosphate  (cytosol)
   Genes: kci:CKCE_0405 or moc:BB934_13250

21. Homoserine Dehydrogenase, EC 1.1.1.3
   NADP + L-Homoserine <-> NADPH + H+ + L-Aspartate4-semialdehyde  (cytosol)
   Genes: moc:BB934_01245 or tvr:TVD_05740

22. Creatine amidinohydrolase, EC 3.5.3.3
   Creatine + H2O -> Urea + Sarcosine  (cytosol)
   Genes: ppru:FDP22_19585 or rsq:Rsph17025_2498

23. SARCOX-RXN, EC 1.5.3.1
   Sarcosine + H2O + O2 -> H2O2 + Glycine + Formaldehyde  (cytosol)
   Genes: moc:BB934_22440 or acry:AC20117_15075 or kbs:EPA93_32195

24. D-Glycerate Dehydrogenase, EC 1.1.1.79, 1.1.1.81
   NADP + Glycerate <-> NADPH + H+ + Hydroxypyruvate  (cytosol)
   Genes: plg:NCTC10937_02869 or moc:BB934_17405

25. D-Glycerate Dehydrogenase, EC 1.1.1.26, 1.1.1.29, 1.1.1.81
   NAD + Glycerate <-> NADH + H+ + Hydroxypyruvate  (cytosol)
   Genes: plg:NCTC10937_02869 or moc:BB934_12450 or moc:BB934_17405

26. Cystathionine gamma-lyase, EC 4.4.1.1
   H2O + Cystathionine -> NH3 + L-Cysteine + 2-Oxobutyrate  (cytosol)
   Genes: moc:BB934_02755

27. Aspartate Kinase, EC 2.7.2.4
   ATP + L-Aspartate <-> ADP + 4-Phospho-L-aspartate  (cytosol)
   Genes: moc:BB934_14695

28. ATP:L-homoserine O-phosphotransferase, EC 2.7.1.39
   ATP + L-Homoserine -> ADP + H+ + O-Phospho-L-homoserine  (cytosol)
   Genes: moc:BB934_06080

29. O-Phospho-L-homoserine phospho-lyase (adding water), EC 4.2.3.1, 4.2.99.2
   O-Phospho-L-homoserine + H2O -> Phosphate + L-Threonine  (cytosol)
   Genes: moc:BB934_06045

30. L-serine dehydratase, EC 4.3.1.19
   L-Threonine -> NH3 + 2-Oxobutyrate  (cytosol)
   Genes: miv:C4E04_04255 or moc:BB934_13260 or miv:C4E04_19855 or sus:Acid_7506 or moc:BB934_19815 or moc:BB934_26910 or moc:BB934_01455

31. D-Serine Ammonia-Lyase, EC 4.3.1.18
   D-Serine -> NH3 + Pyruvate  (cytosol)
   Genes: ais:BUW96_13360 or cwo:Cwoe_0666

Genes: moc:BB934_14075, mhey:H2LOC_002020, moc:BB934_16045, drm:Dred_2832, moc:BB934_27355, moc:BB934_04050, thw:BMG03_03805, kci:CKCE_0405, moc:BB934_13250, daa:AKL17_0185, pve:UC34_18660, moc:BB934_22440, acry:AC20117_15075, kbs:EPA93_32195, amq:AMETH_6523, moc:BB934_19835, moc:BB934_08385, moc:BB934_07155, moc:BB934_11350, moc:BB934_11355, miv:C4E04_04255, moc:BB934_13260, miv:C4E04_19855, sus:Acid_7506, moc:BB934_19815, moc:BB934_26910, moc:BB934_01455, moc:BB934_24310, moc:BB934_19335, bsb:Bresu_0419, moc:BB934_05980, dsl:Dacsa_3563, bsed:DN745_17140, moc:BB934_01245, tvr:TVD_05740, ppru:FDP22_19585, rsq:Rsph17025_2498, plg:NCTC10937_02869, moc:BB934_17405, moc:BB934_12450, moc:BB934_05965, moc:BB934_05960, aji:C0Z10_10315, miv:C4E04_09635, moc:BB934_06045, moc:BB934_08390, moc:BB934_02755, moc:BB934_14695, moc:BB934_09075, moc:BB934_06080, ais:BUW96_13360, cwo:Cwoe_0666, moc:BB934_02750